L-threonine biosynthesis in Bacillus pumilus SAFR-032

Class: Amino-acid biosynthesis. Proteins placed by automatic annotation (unreviewed entries).

Sub-pathway: L-threonine from L-aspartate
Step 1 of 5: aspartate kinase (EC 2.7.2.4). Genes: BPUM_0356 (A8F9Y4), BPUM_1580 (A8FDE5), BPUM_2505 (A8FG00)
  L-aspartate + ATP = 4-phospho-L-aspartate + ADP [RHEA:23776]
Step 2 of 5: aspartate-semialdehyde dehydrogenase (EC 1.2.1.11). Genes: asd (BPUM_1579, A8FDE4)
  L-aspartate 4-semialdehyde + phosphate + NADP(+) = 4-phospho-L-aspartate + NADPH + H(+) [RHEA:24284]
Step 3 of 5: homoserine dehydrogenase (EC 1.1.1.3). Genes: BPUM_2888 (A8FH26)
  L-homoserine + NADP(+) = L-aspartate 4-semialdehyde + NADPH + H(+) [RHEA:15761]
Step 5 of 5: threonine synthase (EC 4.2.3.1). Genes: BPUM_2887 (A8FH25)
  O-phospho-L-homoserine + H2O = L-threonine + phosphate [RHEA:10840]
